MapMan bin: RNA processing > organelle machinery > RNA modification > C-to-U RNA editing > PPR-type RNA editing factor activities > RNA editing factor (MEF9)
Species: Solanum lycopersicum
Database: MapMan bin assignment (MapMan store resource 539)
Identifier: 16.6.2.2.4.7
Parent bin: RNA processing > organelle machinery > RNA modification > C-to-U RNA editing > PPR-type RNA editing factor activities

Genes assigned to this bin (1):
- Solyc05g006460
